A KEGG organism pathway
Organism: Camelus dromedarius (Arabian camel) (Eukaryotes > Animals > Mammals > Artiodactyla)
Derived from the reference map by orthology, which does not show that the pathway is active here.

Reaction sequence 1 (genes listed for only part of it):
(1) D-Glucose 1-phosphate => UDP-glucose. UTP + D-Glucose 1-phosphate <=> Diphosphate + UDP-glucose (R00289, EC 2.7.7.9). Catalysed by UTP--glucose-1-phosphate uridylyltransferase: UGP2 (105104611).
(2) UDP-glucose => Amylose. UDP-glucose + Amylose <=> UDP + Amylose (R00292, EC 2.4.1.11). Catalysed by glycogen synthase: GYS2 (105096485), GYS1 (105102888); glycogenin: GYG1 (105089507), GYG2 (105097369).
(3) From the substrate of step 1: D-Glucose 1-phosphate => ADP-glucose. Reaction R00948. No gene is listed for this step.
(4) ADP-glucose => Amylose. Reaction R02421. No gene is listed for this step.
(5) Amylose <=> Starch (R02110, EC 2.4.1.18). Catalysed by 1,4-alpha-glucan branching enzyme: GBE1 (105087811).

Reaction sequence 2:
(1) Starch => D-Glucose 1-phosphate. Starch + Orthophosphate <=> Amylose + D-Glucose 1-phosphate (R02111, EC 2.4.1.1). Catalysed by glycogen phosphorylase: PYGL (105091413), PYGB (105099849), PYGM (105101558); glycogen debranching enzyme: AGL (105085047).
(2) D-Glucose 1-phosphate <=> D-Glucose 6-phosphate (R08639, EC 5.4.2.2). Catalysed by phosphoglucomutase: PGM1 (105107132).

Further reactions:
  D-Glucose => D-Glucose 6-phosphate. ATP + D-Glucose <=> ADP + D-Glucose 6-phosphate (R00299, EC 2.7.1.1, 2.7.1.2). Catalysed by hexokinase: HK2 (105085304), HK3 (105099579), HK1 (105099882), HKDC1 (105099884); glucokinase: GCK (105092330).
  D-Glucose 6-phosphate => D-Glucose. D-Glucose 6-phosphate + H2O <=> D-Glucose + Orthophosphate (R00303, EC 3.1.3.9). Catalysed by glucose-6-phosphatase: G6PC1 (105090484), G6PC2 (105091062), G6PC3 (105101050).
  D-Glucose 6-phosphate <=> D-Fructose 6-phosphate (R00771, EC 5.3.1.9). Catalysed by glucose-6-phosphate isomerase: GPI (105096722).
  D-Glucose 1-phosphate => alpha-D-Glucose 1,6-bisphosphate. 3-Phospho-D-glyceroyl phosphate + D-Glucose 1-phosphate <=> 3-Phospho-D-glycerate + alpha-D-Glucose 1,6-bisphosphate (R01660, EC 2.7.1.106). Catalysed by glucose-1,6-bisphosphate synthase: PGM2L1 (105097026).
  Cellobiose => D-Glucose. Cellobiose + H2O <=> 2 D-Glucose (R00306, EC 3.2.1.21). Catalysed by beta-glucosidase: 105098359.
  Cellodextrin => Cellobiose + D-Glucose. Cellodextrin + (n-2) H2O <=> (n-2) D-Glucose + Cellobiose (R02887, EC 3.2.1.21). Catalysed by beta-glucosidase: 105098359.
  Starch => D-Glucose. Starch + H2O <=> D-Glucose + Starch (R01790, EC 3.2.1.3). Catalysed by maltase-glucoamylase: MGAM2 (105097330), MGAM (105097331).
  Starch <=> Dextrin + Maltose (R02112, EC 3.2.1.1). Catalysed by alpha-amylase: 105085612.
  Maltose => D-Glucose. Maltose + H2O <=> 2 D-Glucose (R00028, EC 3.2.1.20). Catalysed by maltase-glucoamylase: MGAM2, MGAM; lysosomal alpha-glucosidase: GAA (105106261); neutral alpha-glucosidase C: GANC (105101741).
  Dextrin => D-Glucose. Dextrin + H2O <=> D-Glucose + Dextrin (R01791, EC 3.2.1.10, 3.2.1.3). Catalysed by sucrase-isomaltase: SI (105085981); maltase-glucoamylase: MGAM2, MGAM.
  Maltodextrin => Maltose. Maltodextrin + H2O <=> Maltose (R11262, EC 3.2.1.1). Catalysed by alpha-amylase: 105085612.
  UDP-glucose => D-Glucose 1-phosphate. UDP-glucose + H2O <=> UMP + D-Glucose 1-phosphate (R00287, EC 3.6.1.9). Catalysed by ectonucleotide pyrophosphatase/phosphodiesterase family member 1/3: ENPP3 (105096341), ENPP1 (105096342).
  Sucrose => D-Glucose + D-Fructose. Sucrose + H2O <=> D-Fructose + D-Glucose (R00801, EC 3.2.1.10, 3.2.1.20, 3.2.1.48). Catalysed by sucrase-isomaltase: SI; maltase-glucoamylase: MGAM2, MGAM; lysosomal alpha-glucosidase: GAA; neutral alpha-glucosidase C: GANC.
  D-Fructose => D-Fructose 6-phosphate. ATP + D-Fructose <=> ADP + D-Fructose 6-phosphate (R00760, EC 2.7.1.1). Catalysed by hexokinase: HK2, HK3, HK1, HKDC1.
  Isomaltose => D-Glucose. Isomaltose + H2O <=> alpha-D-Glucose + D-Glucose (R01718, EC 3.2.1.10). Catalysed by sucrase-isomaltase: SI.
  beta-D-Glucoside => D-Glucose. beta-D-Glucoside + H2O <=> D-Glucose + ROH (R03527, EC 3.2.1.21). Catalysed by beta-glucosidase: 105098359.

Other genes on the map:
  PGM2 (105106039): phosphoglucomutase-2 isoform X1 [K15779; EC 5.4.2.2, 5.4.2.7]

Name of this pathway: Starch and sucrose metabolism - Camelus dromedarius (Arabian camel)
KEGG pathway cdk00500
Class: Metabolism > Carbohydrate metabolism

Modules complete in this genome:
  Glycogen degradation, glycogen => glucose-6P (M00855)
  Glycogen biosynthesis, glucose-1P => glycogen/starch (M00854)
